One subsystem of 8030 (GEMsforTrophicLevels), a genome-scale metabolic model of Salmo salar: 159 reactions and 309 genes (part 2 of 2).

96. HMR_6806
   2 H+ + N,N-dimethylindoliumolate <=> N,N-dimethyldopaminequinone  (cytosol)
   Evidence: PMID 10620346

97. HMR_6789, EC 1.4.3.4, 1.4.3.21
   H2O + O2 + tyramine => 4-hydroxyphenylacetaldehyde + H+ + H2O2 + NH3  (cytosol)
   Genes: si:ch211-127i16.2 or LOC106601268 or LOC100194731 or mao or ENSSSAG00000079489 or ENSSSAG00000079494 or LOC106586788 or aoc1

98. HMR_6790, EC 1.2.1.5
   4-hydroxyphenylacetaldehyde + H2O + NAD+ => 4-hydroxyphenylacetate + 2 H+ + NADH  (cytosol)
   Genes: LOC106601716 or LOC106562593 or ENSSSAG00000004389 or ENSSSAG00000005745 or ENSSSAG00000009172 or ENSSSAG00000010792 or ENSSSAG00000020099 or LOC106596374 or ENSSSAG00000040077 or aldh3a2b or aldh3a2 or aldh3b4

99. HMR_6792
   4-hydroxy-3-nitrophenylacetate + 2 H+ <=> 4-hydroxyphenylacetate + nitrite  (cytosol)
   Evidence: PMID 9586954

100. HMR_6791, EC 1.2.1.5
   4-hydroxyphenylacetaldehyde + H2O + NADP+ => 4-hydroxyphenylacetate + 2 H+ + NADPH  (cytosol)
   Genes: LOC106601716 or LOC106562593 or ENSSSAG00000004389 or ENSSSAG00000005745 or ENSSSAG00000009172 or ENSSSAG00000010792 or ENSSSAG00000020099 or LOC106596374 or ENSSSAG00000040077 or aldh3a2b or aldh3a2 or aldh3b4

101. L-Tyrosine, L-Dopa:Oxygen Oxidoreductase, EC 1.14.18.1
   O2 + tyrosine => H2O + L-dopaquinone  (cytosol)
   Genes: ENSSSAG00000043179 or tyr or LOC106569882

102. HMR_4225, EC 3.7.1.3
   3-hydroxy-L-kynurenine + H2O => 3-hydroxyanthranilate + alanine  (cytosol)
   Genes: kynu or ENSSSAG00000050936

103. HMR_4227, EC 1.11.1.6
   2 3-hydroxyanthranilate + 4 O2 => cinnavalininate + 4 H+ + 2 H2O2 + 2 O2-  (cytosol)
   Genes: LOC106586175 or LOC106564824 or cat

104. HMR_4231, EC 4.1.1.45
   2-amino-3-carboxymuconate semialdehyde + H+ => 2-aminomuconate semialdehyde + CO2  (cytosol)
   Genes: acmsd
   Evidence: PMID 12140278

105. HMR_4232
   2-aminomuconate semialdehyde <=> H+ + H2O + picolinic acid  (cytosol)
   Evidence: PMID 9291104

106. HMR_4233, EC 1.2.1.32
   2-aminomuconate semialdehyde + H2O + NAD+ => 2-aminomuconate + 2 H+ + NADH  (cytosol)

107. HMR_4235, EC 1.5.1.-
   2-aminomuconate + H2O + NADPH => 2-oxoadipate + NADP+ + NH3  (cytosol)

108. HMR_4242, EC 1.3.8.6
   glutaryl-CoA + H+ + ubiquinone => CO2 + crotonyl-CoA + ubiquinol  (mitochondria)
   Genes: ENSSSAG00000000194 or LOC106589572 or ENSSSAG00000007240 or LOC106601351 or LOC106607075
   Evidence: PMID 3081514

109. HMR_4243, EC 1.3.8.6
   FAD + glutaryl-CoA + H+ => CO2 + crotonyl-CoA + FADH2  (mitochondria)
   Genes: ENSSSAG00000000194 or LOC106589572 or ENSSSAG00000007240 or LOC106601351 or LOC106607075

110. HMR_6708
   1-(1,2,3,4,5-pentahydroxypent-1-yl)-1,2,3,4-tetrahydro-beta-carboline-3-carboxylate + H2O <=> mannose + tryptophan  (cytosol)
   Evidence: PMID 10493906

111. HMR_4214, EC 1.13.11.11, 1.13.11.52
   O2 + tryptophan => L-formylkynurenine  (cytosol)
   Genes: LOC106611580 or tdo2a
   Evidence: PMID 10564724, 446865, 7514170

112. HMR_4216, EC 3.5.1.49, 3.5.1.9
   H2O + L-formylkynurenine => formate + H+ + kynurenine  (cytosol)
   Genes: afmid

113. HMR_4218, EC 3.7.1.3
   H2O + L-formylkynurenine => alanine + formylanthranilate + H+  (cytosol)
   Genes: kynu or ENSSSAG00000050936
   Evidence: PMID 11354681, 162555, 17334708, 1772066

114. HMR_4219, EC 3.5.1.9
   formylanthranilate + H2O => anthranilate + formate + H+  (cytosol)
   Genes: afmid
   Evidence: PMID 4140137, 4190298

115. HMR_6707, EC 4.1.1.28
   H+ + tryptophan => CO2 + tryptamine  (cytosol)
   Genes: ddc or ENSSSAG00000039933

116. HMR_6709
   beta-carboline + 2 H2O <=> tryptophan  (cytosol)

117. HMR_6710, EC 2.1.1.-
   beta-carboline + SAM => H+ + harman + SAH  (cytosol)
   Genes: ((LOC106569427 or prmt5) and (prmt1 or LOC106583922)) or ENSSSAG00000000851 or LOC106604331 or ENSSSAG00000001103 or mettl22 or LOC106592975 or ENSSSAG00000003224 or ENSSSAG00000003987 or ENSSSAG00000004125 or ENSSSAG00000004968 or LOC106562910 or ENSSSAG00000005780 or vcpkmt or ENSSSAG00000005967 or ENSSSAG00000006005 or ENSSSAG00000006098 or ENSSSAG00000006383 or trmt13 or LOC106609630 or ENSSSAG00000008001 or LOC106607928 or ENSSSAG00000008816 or mrm1 or ENSSSAG00000010295 or LOC106587485 or ENSSSAG00000013490 or tfb1m or ENSSSAG00000028224 or cmtr2 or tgs1 or ENSSSAG00000032796 or ENSSSAG00000039448 or ENSSSAG00000039562 or hemk2 or ENSSSAG00000041713 or mettl21a or LOC106567479 or LOC106578539 or LOC106603102 or lcmt1 or alkbh8 or ENSSSAG00000046320 or carm1l or ece2b or ENSSSAG00000048433 or ENSSSAG00000048581 or ENSSSAG00000048682 or ENSSSAG00000048686 or LOC106579246 or ENSSSAG00000051722 or ndufaf5 or ENSSSAG00000052739 or fbrl or setd6 or ENSSSAG00000054274 or tfb2m or ENSSSAG00000054864 or mettl5 or ENSSSAG00000056483 or metl6 or ehmt1b or LOC106589876 or ENSSSAG00000059834 or ENSSSAG00000059870 or ENSSSAG00000061097 or ENSSSAG00000061585 or LOC123728209 or eef1akmt1 or ENSSSAG00000063016 or ENSSSAG00000063069 or ENSSSAG00000063931 or ENSSSAG00000064158 or ENSSSAG00000065030 or ENSSSAG00000066862 or ENSSSAG00000067309 or ENSSSAG00000067471 or mettl8 or ENSSSAG00000068253 or ENSSSAG00000069132 or LOC106605537 or coq5 or nsun5 or ENSSSAG00000069714 or ENSSSAG00000071007 or ENSSSAG00000071659 or LOC106613610 or LOC106612419 or LOC106575403 or prmt3 or mepcea or ehmt1a or LOC106588513 or mettl4 or prmt8a or ENSSSAG00000074626 or LOC100380769 or mettl16 or LOC106610222 or LOC106612810 or LOC106565596 or ftsj3 or LOC106604784 or eef1akmt2 or ENSSSAG00000080385 or LOC106581893
   Evidence: PMID 1528988

118. HMR_6717, EC 3.5.1.9
   5-hydroxy-N-formylkynurenine + H2O => 5-hydroxykynurenine + formate + H+  (cytosol)
   Genes: afmid

119. HMR_6718, EC 4.1.1.28
   5-hydroxykynurenine + H+ => 5-hydroxykynurenamine + CO2  (cytosol)
   Genes: ddc or ENSSSAG00000039933

120. HMR_6719, EC 1.4.3.4
   5-hydroxykynurenamine + O2 => 4,6-dihydroxyquinoline + H+ + H2O2 + NH3  (cytosol)
   Genes: si:ch211-127i16.2 or mao or LOC106586788

121. HMR_6735, EC 2.1.1.6
   salsolinol + SAM => H+ + SAH + salsoline  (cytosol)
   Genes: ENSSSAG00000042490 or ENSSSAG00000046153 or tomt or lrrc51 or comta
   Evidence: PMID 8891913, 10556560

122. HMR_6736, EC 2.1.1.6
   salsolinol + SAM => H+ + N-methylsalsolinol + SAH  (cytosol)
   Genes: ENSSSAG00000042490 or ENSSSAG00000046153 or tomt or lrrc51 or comta
   Evidence: PMID 10556560, 8891913

123. HMR_6737, EC 2.1.1.-
   salsolinol + SAM => (R)-1,2-dimethyl-5,6-dihydroxy-tetrahydroisoquinoline + H+ + SAH  (cytosol)
   Genes: ((LOC106569427 or prmt5) and (prmt1 or LOC106583922)) or ENSSSAG00000000851 or LOC106604331 or ENSSSAG00000001103 or mettl22 or LOC106592975 or ENSSSAG00000003224 or ENSSSAG00000003987 or ENSSSAG00000004125 or ENSSSAG00000004968 or LOC106562910 or ENSSSAG00000005780 or vcpkmt or ENSSSAG00000005967 or ENSSSAG00000006005 or ENSSSAG00000006098 or ENSSSAG00000006383 or trmt13 or LOC106609630 or ENSSSAG00000008001 or LOC106607928 or ENSSSAG00000008816 or mrm1 or ENSSSAG00000010295 or LOC106587485 or ENSSSAG00000013490 or tfb1m or ENSSSAG00000028224 or cmtr2 or tgs1 or ENSSSAG00000032796 or ENSSSAG00000039448 or ENSSSAG00000039562 or hemk2 or ENSSSAG00000041713 or mettl21a or LOC106567479 or LOC106578539 or LOC106603102 or lcmt1 or alkbh8 or ENSSSAG00000046320 or carm1l or ece2b or ENSSSAG00000048433 or ENSSSAG00000048581 or ENSSSAG00000048682 or ENSSSAG00000048686 or LOC106579246 or ENSSSAG00000051722 or ndufaf5 or ENSSSAG00000052739 or fbrl or setd6 or ENSSSAG00000054274 or tfb2m or ENSSSAG00000054864 or mettl5 or ENSSSAG00000056483 or metl6 or ehmt1b or LOC106589876 or ENSSSAG00000059834 or ENSSSAG00000059870 or ENSSSAG00000061097 or ENSSSAG00000061585 or LOC123728209 or eef1akmt1 or ENSSSAG00000063016 or ENSSSAG00000063069 or ENSSSAG00000063931 or ENSSSAG00000064158 or ENSSSAG00000065030 or ENSSSAG00000066862 or ENSSSAG00000067309 or ENSSSAG00000067471 or mettl8 or ENSSSAG00000068253 or ENSSSAG00000069132 or LOC106605537 or coq5 or nsun5 or ENSSSAG00000069714 or ENSSSAG00000071007 or ENSSSAG00000071659 or LOC106613610 or LOC106612419 or LOC106575403 or prmt3 or mepcea or ehmt1a or LOC106588513 or mettl4 or prmt8a or ENSSSAG00000074626 or LOC100380769 or mettl16 or LOC106610222 or LOC106612810 or LOC106565596 or ftsj3 or LOC106604784 or eef1akmt2 or ENSSSAG00000080385 or LOC106581893
   Evidence: PMID 11008878

124. HMR_6739, EC 2.1.1.6
   salsolinol-1-carboxylate + SAM => H+ + SAH + salsoline-1-carboxylate  (cytosol)
   Genes: ENSSSAG00000042490 or ENSSSAG00000046153 or tomt or lrrc51 or comta
   Evidence: PMID 8891913, 10556560

125. HMR_6740, EC 4.1.1.28
   salsolinol-1-carboxylate => 1,2-dehydrosalsolinol + CO2 + 2 H+  (cytosol)
   Genes: ddc or ENSSSAG00000039933
   Evidence: PMID 10556560, 8891913

126. HMR_6798, EC 2.4.1.17
   3,5,3-triiodo-L-thyronine-beta-D-glucuronoside + H+ + UDP <=> triiodothyronine + UDP-glucuronate  (cytosol)
   Genes: LOC106604038 or LOC106604039 or LOC106580020 or ENSSSAG00000006443 or ENSSSAG00000006447 or LOC106567100 or ENSSSAG00000044153 or ENSSSAG00000047004 or ENSSSAG00000050642 or ugt5g2 or LOC106593806 or ud2a2 or ugt5g1 or LOC106585413 or LOC106590122 or ENSSSAG00000070626 or ENSSSAG00000071436 or ENSSSAG00000071438 or LOC106567841 or LOC106581954 or ENSSSAG00000081490
   Evidence: PMID 7263841, 8405382

127. Thyroxine 5'-Deiodinase, EC 1.97.1.10, 1.97.1.11
   3,3-diiodo-L-thyronine + iodide + NADP+ <=> NADPH + triiodothyronine  (cytosol)
   Genes: ENSSSAG00000003055 or dio3b or ENSSSAG00000046623 or ENSSSAG00000046629 or dio2 or ENSSSAG00000075052

128. HMR_6840, EC 1.97.1.10
   3,5-diiodo-L-thyronine + iodide + NADP+ <=> NADPH + triiodothyronine  (cytosol)
   Genes: ENSSSAG00000003055 or dio2 or ENSSSAG00000075052

129. L-Thyroxine Iodohydrolase (Reducing), EC 1.97.1.10
   iodide + NADP+ + triiodothyronine <=> NADPH + thyroxine  (cytosol)
   Genes: ENSSSAG00000003055 or dio2 or ENSSSAG00000075052

130. HMR_6800, EC 2.4.1.17
   3,5,3,5-tetraiodo-L-thyronine-beta-D-glucuronoside + H+ + UDP <=> thyroxine + UDP-glucuronate  (cytosol)
   Genes: LOC106604038 or LOC106604039 or LOC106580020 or ENSSSAG00000006443 or ENSSSAG00000006447 or LOC106567100 or ENSSSAG00000044153 or ENSSSAG00000047004 or ENSSSAG00000050642 or ugt5g2 or LOC106593806 or ud2a2 or ugt5g1 or LOC106585413 or LOC106590122 or ENSSSAG00000070626 or ENSSSAG00000071436 or ENSSSAG00000071438 or LOC106567841 or LOC106581954 or ENSSSAG00000081490
   Evidence: PMID 7263841, 8405382

131. HMR_6828, EC 2.4.1.17
   3,3-diiodo-L-thyronine + UDP-glucuronate => 3,3-diiodo-L-thyronine-beta-D-glucuronoside + H+ + UDP  (cytosol)
   Genes: LOC106604038 or LOC106604039 or LOC106580020 or ENSSSAG00000006443 or ENSSSAG00000006447 or LOC106567100 or ENSSSAG00000044153 or ENSSSAG00000047004 or ENSSSAG00000050642 or ugt5g2 or LOC106593806 or ud2a2 or ugt5g1 or LOC106585413 or LOC106590122 or ENSSSAG00000070626 or ENSSSAG00000071436 or ENSSSAG00000071438 or LOC106567841 or LOC106581954 or ENSSSAG00000081490
   Evidence: PMID 7263841

132. HMR_6836, EC 2.4.1.17
   3,3,5-triiodo-L-thyronine-beta-D-glucuronoside + H+ + UDP <=> reverse triiodthyronine + UDP-glucuronate  (cytosol)
   Genes: LOC106604038 or LOC106604039 or LOC106580020 or ENSSSAG00000006443 or ENSSSAG00000006447 or LOC106567100 or ENSSSAG00000044153 or ENSSSAG00000047004 or ENSSSAG00000050642 or ugt5g2 or LOC106593806 or ud2a2 or ugt5g1 or LOC106585413 or LOC106590122 or ENSSSAG00000070626 or ENSSSAG00000071436 or ENSSSAG00000071438 or LOC106567841 or LOC106581954 or ENSSSAG00000081490
   Evidence: PMID 1339448, 7263841, 8405382

133. Thyroxine 5'-Deiodinase, EC 1.97.1.10
   3,3-diiodo-L-thyronine + iodide + NADP+ <=> NADPH + reverse triiodthyronine  (cytosol)
   Genes: ENSSSAG00000003055 or dio2 or ENSSSAG00000075052

134. HMR 6838, EC 2.8.2.-
   PAPS + reverse triiodthyronine => 3,5,3-triiodothyronine-4-sulfate + H+ + PAP  (cytosol)
   Genes: ENSSSAG00000045035
   Evidence: PMID 10199779, 9463486, 8767510, 11397879, 12039030

135. Steryl-Sulfatase, EC 3.1.6.2
   3,5,3-triiodothyronine-4-sulfate + H2O => H+ + reverse triiodthyronine + sulfate  (cytosol)
   Genes: sts or ENSSSAG00000077989
   Evidence: PMID 3988241, 8767510, 2765556, 7263841, 11861502

136. HMR_6842, EC 2.4.1.17
   3,5-diiodo-L-thyronine-beta-D-glucuronoside + H+ + UDP <=> 3,5-diiodo-L-thyronine + UDP-glucuronate  (cytosol)
   Genes: LOC106604038 or LOC106604039 or LOC106580020 or ENSSSAG00000006443 or ENSSSAG00000006447 or LOC106567100 or ENSSSAG00000044153 or ENSSSAG00000047004 or ENSSSAG00000050642 or ugt5g2 or LOC106593806 or ud2a2 or ugt5g1 or LOC106585413 or LOC106590122 or ENSSSAG00000070626 or ENSSSAG00000071436 or ENSSSAG00000071438 or LOC106567841 or LOC106581954 or ENSSSAG00000081490
   Evidence: PMID 3988241, 7263841, 8333863

137. HMR 6844, EC 2.8.2.-
   3,5-diiodo-L-thyronine + PAPS => 3,5-diiodo-L-thyronine-4-O-sulfate + H+ + PAP  (cytosol)
   Genes: ENSSSAG00000045035
   Evidence: PMID 10199779, 9463486, 8767510, 11397879, 12039030

138. HMR_6845, EC 3.1.6.2
   3,5-diiodo-L-thyronine-4-O-sulfate + H2O => 3,5-diiodo-L-thyronine + H+ + sulfate  (cytosol)
   Genes: sts or ENSSSAG00000077989
   Evidence: PMID 3988241, 8767510, 2765556, 7263841, 11861502

139. HMR_6848, EC 1.97.1.10
   3,5-diiodo-L-thyronine + NADPH <=> 3-monoiodo-L-thyronine + iodide + NADP+  (cytosol)
   Genes: ENSSSAG00000003055 or dio2 or ENSSSAG00000075052

140. HMR 6850, EC 2.8.2.-
   3-monoiodo-L-thyronine + PAPS => 3-monoiodo-L-thyronine-4-O-sulfate + H+ + PAP  (cytosol)
   Genes: ENSSSAG00000045035
   Evidence: PMID 10199779, 9463486, 8767510, 11397879, 12039030

141. HMR_6851, EC 3.1.6.2
   3-monoiodo-L-thyronine-4-O-sulfate + H2O => 3-monoiodo-L-thyronine + H+ + sulfate  (cytosol)
   Genes: sts or ENSSSAG00000077989
   Evidence: PMID 3988241, 8767510, 2765556, 7263841, 11861502

142. HMR_6830, EC 2.4.1.17
   3,3-diiodo-L-thyronine + UDP-glucuronate => 3,3-diiodo-L-thyronine-beta-D-glucuronoside + H+ + UDP  (endoplasmic reticulum)
   Genes: LOC106604038 or LOC106604039 or LOC106580020 or ENSSSAG00000006443 or ENSSSAG00000006447 or LOC106567100 or ENSSSAG00000044153 or ENSSSAG00000047004 or ENSSSAG00000050642 or ugt5g2 or LOC106593806 or ud2a2 or ugt5g1 or LOC106585413 or LOC106590122 or ENSSSAG00000070626 or ENSSSAG00000071436 or ENSSSAG00000071438 or LOC106567841 or LOC106581954 or ENSSSAG00000081490
   Evidence: PMID 7263841

143. HMR_6843, EC 2.4.1.17
   3,5-diiodo-L-thyronine + UDP-glucuronate => 3,5-diiodo-L-thyronine-beta-D-glucuronoside + H+ + UDP  (endoplasmic reticulum)
   Genes: LOC106604038 or LOC106604039 or LOC106580020 or ENSSSAG00000006443 or ENSSSAG00000006447 or LOC106567100 or ENSSSAG00000044153 or ENSSSAG00000047004 or ENSSSAG00000050642 or ugt5g2 or LOC106593806 or ud2a2 or ugt5g1 or LOC106585413 or LOC106590122 or ENSSSAG00000070626 or ENSSSAG00000071436 or ENSSSAG00000071438 or LOC106567841 or LOC106581954 or ENSSSAG00000081490
   Evidence: PMID 3988241, 7263841, 8333863

144. HMR_6849, EC 1.97.1.10
   3,5-diiodo-L-thyronine + NADPH <=> 3-monoiodo-L-thyronine + iodide + NADP+  (endoplasmic reticulum)
   Genes: ENSSSAG00000003055 or dio2 or ENSSSAG00000075052

145. HMR_6827, EC 1.97.1.10, 1.97.1.11
   3,3-diiodo-L-thyronine + iodide + NADP+ <=> NADPH + triiodothyronine  (endoplasmic reticulum)
   Genes: ENSSSAG00000003055 or dio3b or ENSSSAG00000046623 or ENSSSAG00000046629 or dio2 or ENSSSAG00000075052

146. HMR_6799, EC 2.4.1.17
   triiodothyronine + UDP-glucuronate => 3,5,3-triiodo-L-thyronine-beta-D-glucuronoside + H+ + UDP  (endoplasmic reticulum)
   Genes: LOC106604038 or LOC106604039 or LOC106580020 or ENSSSAG00000006443 or ENSSSAG00000006447 or LOC106567100 or ENSSSAG00000044153 or ENSSSAG00000047004 or ENSSSAG00000050642 or ugt5g2 or LOC106593806 or ud2a2 or ugt5g1 or LOC106585413 or LOC106590122 or ENSSSAG00000070626 or ENSSSAG00000071436 or ENSSSAG00000071438 or LOC106567841 or LOC106581954 or ENSSSAG00000081490
   Evidence: PMID 7263841, 8405382

147. HMR_6841, EC 1.97.1.10
   3,5-diiodo-L-thyronine + iodide + NADP+ <=> NADPH + triiodothyronine  (endoplasmic reticulum)
   Genes: ENSSSAG00000003055 or dio2 or ENSSSAG00000075052

148. HMR_6855, EC 1.97.1.10
   iodide + NADP+ + triiodothyronine <=> NADPH + thyroxine  (endoplasmic reticulum)
   Genes: ENSSSAG00000003055 or dio2 or ENSSSAG00000075052

149. HMR_6801, EC 2.4.1.17
   thyroxine + UDP-glucuronate => 3,5,3,5-tetraiodo-L-thyronine-beta-D-glucuronoside + H+ + UDP  (endoplasmic reticulum)
   Genes: LOC106604038 or LOC106604039 or LOC106580020 or ENSSSAG00000006443 or ENSSSAG00000006447 or LOC106567100 or ENSSSAG00000044153 or ENSSSAG00000047004 or ENSSSAG00000050642 or ugt5g2 or LOC106593806 or ud2a2 or ugt5g1 or LOC106585413 or LOC106590122 or ENSSSAG00000070626 or ENSSSAG00000071436 or ENSSSAG00000071438 or LOC106567841 or LOC106581954 or ENSSSAG00000081490
   Evidence: PMID 7263841, 8405382

150. HMR_6835, EC 1.97.1.10
   3,3-diiodo-L-thyronine + iodide + NADP+ <=> NADPH + reverse triiodthyronine  (endoplasmic reticulum)
   Genes: ENSSSAG00000003055 or dio2 or ENSSSAG00000075052

151. HMR_6837, EC 2.4.1.17
   reverse triiodthyronine + UDP-glucuronate => 3,3,5-triiodo-L-thyronine-beta-D-glucuronoside + H+ + UDP  (endoplasmic reticulum)
   Genes: LOC106604038 or LOC106604039 or LOC106580020 or ENSSSAG00000006443 or ENSSSAG00000006447 or LOC106567100 or ENSSSAG00000044153 or ENSSSAG00000047004 or ENSSSAG00000050642 or ugt5g2 or LOC106593806 or ud2a2 or ugt5g1 or LOC106585413 or LOC106590122 or ENSSSAG00000070626 or ENSSSAG00000071436 or ENSSSAG00000071438 or LOC106567841 or LOC106581954 or ENSSSAG00000081490
   Evidence: PMID 1339448, 7263841, 8405382

152. L-Phenylalanine:Oxygen Oxidoreductase (Decarboxylating), EC 1.11.1.7
   O2 + phenylalanine => 2-phenylacetamide + CO2 + H2O  (cytosol)
   Genes: LOC106564853 or LOC106610765 or mpx or ENSSSAG00000056784 or epx or LOC106572928 or ENSSSAG00000072412 or ENSSSAG00000072536

153. 2-Phenylacetamide Amidohydrolase, EC 3.5.1.4
   2-phenylacetamide + H2O => H+ + NH3 + phenylacetate  (cytosol)
   Genes: LOC106610441 or faah2b

154. HMR_8794
   ATP + CoA + phenylacetate => AMP + phenylacetyl-CoA + PPi  (cytosol)

155. HMR_8795
   glutamine + phenylacetyl-CoA => CoA + phenylacetylglutamine  (cytosol)

156. HMR_8796, EC 2.3.1.13
   glycine + phenylacetyl-CoA => CoA + H+ + phenylacetylglycine  (cytosol)
   Genes: si:dkey-76k16.6

157. HMR_8539, EC 1.14.16.1
   O2 + phenylalanine + tetrahydrobiopterin => 4alpha-hydroxytetrahydrobiopterin + tyrosine  (cytosol)
   Genes: LOC106609449

158. HMR_6829, EC 2.8.2.-
   3,3-diiodo-L-thyronine + PAPS => 3,3-diiodo-L-thyronine-4-O-sulfate + H+ + PAP  (cytosol)
   Genes: LOC106609741 or LOC106602927 or LOC106602031 or ENSSSAG00000003231 or LOC106611870 or hs6st1b or sult1st6 or chst10 or ENSSSAG00000010120 or ENSSSAG00000012474 or ENSSSAG00000029069 or gal3st3 or ENSSSAG00000041565 or LOC106606834 or ENSSSAG00000041921 or ENSSSAG00000042086 or LOC106606700 or LOC106581346 or LOC106577898 or ENSSSAG00000045035 or ndst1a or LOC106589565 or hs2st or ENSSSAG00000053721 or ENSSSAG00000054525 or chst7 or usta or ENSSSAG00000057296 or ENSSSAG00000057419 or LOC106561536 or ENSSSAG00000060431 or LOC106573264 or LOC106563726 or ENSSSAG00000067066 or ENSSSAG00000068485 or ndst2a or ENSSSAG00000069517 or hs6st2 or LOC106575379 or LOC106587564 or ENSSSAG00000074863 or st4a1 or hs6st1a or ENSSSAG00000079475 or ENSSSAG00000079500 or LOC106582445 or LOC106575311
   Evidence: PMID 10199779, 9463486, 8767510, 11397879, 12039030

159. HMR_6831, EC 3.1.6.2
   3,3-diiodo-L-thyronine-4-O-sulfate + H2O => 3,3-diiodo-L-thyronine + H+ + sulfate  (cytosol)
   Genes: sts or ENSSSAG00000077989
   Evidence: PMID 8767510, 2765556, 7263841, 11861502, 3988241

Subsystem: Phenylalanine, tyrosine and tryptophan biosynthesis